Glycerol degradation via glycerol kinase pathway in Sphingobacterium alimentarium

Class: Polyol metabolism. Proteins placed by automatic annotation (unreviewed entries).

Sub-pathway: sn-glycerol 3-phosphate from glycerol
Step 1 of 1: glycerol kinase (EC 2.7.1.30). Genes: glpK (EDC17_103121, A0A4R3VX49)
  glycerol + ATP = sn-glycerol 3-phosphate + ADP + H(+) [RHEA:21644]
